Organism: Aneurinibacillus soli. Proteins placed by automatic annotation (unreviewed entries).

Sub-pathway: phenylpyruvate from prephenate
Step 1 of 1: prephenate dehydratase (EC 4.2.1.51). Genes: pheA (CB4_01185, A0A0U4WE07)
  prephenate + H(+) = 3-phenylpyruvate + CO2 + H2O [RHEA:21648]

Pathway: L-phenylalanine biosynthesis (amino-acid biosynthesis) in Aneurinibacillus soli.
